One subsystem of Gut microbiome atlas model msp_0991, a genome-scale metabolic model of unclassified Bacteroidales (metagenomic species pangenome msp_0991): 4 reactions.
The model file names no subsystems; reactions are grouped by the subsystem or pathway that their identifiers have in BiGG, VMH, KEGG or MetaCyc, so a group may be only a fragment of its pathway.

- H2O + Taurocholate ⇌ Taurine + Cholate in the cytosol. Taurocholate amidohydrolase (EC 3.5.1.24), no gene assigned.
- H2O + Taurochenodeoxycholate ⇌ Taurine + Chenodiol in the cytosol. chenodeoxycholoyltaurine amidohydrolase (EC 3.5.1.24, 3.5.1.74), no gene assigned.
- H2O + Glycochenodeoxycholate ⇌ Glycine + Chenodiol in the cytosol. Glycochenodeoxycholate amidohydrolase (EC 3.5.1.24), no gene assigned.
- H2O + Glycocholate ⇌ Glycine + Cholate in the cytosol. Glycocholate amidohydrolase (EC 3.5.1.24), no gene assigned.

Subsystem: Primary bile acid biosynthesis